Glutathione metabolism in Aestuariibaculum suncheonense

Class: Sulfur metabolism. Proteins placed by automatic annotation (unreviewed entries).

Member: glutathione gamma-glutamate hydrolase (EC 3.4.19.13); gamma-glutamyltransferase (EC 2.3.2.2). Genes: ggt (ICJ84_11460, A0A8J6QG34)
  an S-substituted glutathione + H2O = an S-substituted L-cysteinylglycine + L-glutamate [RHEA:59468]
  glutathione + H2O = L-cysteinylglycine + L-glutamate [RHEA:28807]
  an N-terminal (5-L-glutamyl)-[peptide] + an alpha-amino acid = 5-L-glutamyl amino acid + an N-terminal L-alpha-aminoacyl-[peptide] [RHEA:23904]
